Lipid metabolism > fatty acid biosynthesis > acetyl-CoA generation > plastidial pyruvate dehydrogenase complex > dihydrolipoamide acetyltransferase component E2
Glycine max, MapMan bin assignment (PLAZA 5.0)

Identifier: 5.1.2.2.2
Parent bin: Lipid metabolism > fatty acid biosynthesis > acetyl-CoA generation > plastidial pyruvate dehydrogenase complex

Genes assigned to this bin (4):
LOC100786455, LOC100799926, LOC100810836, LOC100813087
